Regulon: Bostr.14419s0016 targets
Species: Boechera stricta
Database: PlantRegMap
Method: promoter motif matches that lie in conserved elements or pass the FunTFBS conservation filter

Targets with a functional binding site (FunTFBS) (486):
Bostr.0124s0172 Bostr.0124s0179 Bostr.0556s0091 Bostr.0556s0118 Bostr.0556s0119 Bostr.0556s0122 Bostr.0556s0197 Bostr.0556s0235 Bostr.0556s0320 Bostr.0556s0327 Bostr.0556s0328 Bostr.0556s0414 Bostr.0556s0415 Bostr.0556s0585 Bostr.0568s0021 Bostr.0568s0036 Bostr.0568s0045 Bostr.0568s0139 Bostr.0568s0144 Bostr.0568s0146 Bostr.0568s0179 Bostr.0568s0238 Bostr.0568s0239 Bostr.0568s0265 Bostr.0568s0297
Bostr.0568s0320 Bostr.0568s0333 Bostr.0568s0576 Bostr.0597s0015 Bostr.0597s0041 Bostr.0597s0103 Bostr.0597s0111 Bostr.0597s0171 Bostr.0597s0176 Bostr.0697s0054 Bostr.0697s0059 Bostr.0697s0071 Bostr.0697s0118 Bostr.10040s0205 Bostr.10040s0212 Bostr.10040s0213 Bostr.10040s0299 Bostr.10064s0013 Bostr.10064s0046 Bostr.10064s0047 Bostr.10199s0061 Bostr.10199s0077 Bostr.10199s0128 Bostr.10199s0140 Bostr.10199s0159
Bostr.10273s0109 Bostr.10273s0178 Bostr.10273s0179 Bostr.10273s0216 Bostr.10273s0247 Bostr.10273s0248 Bostr.10273s0293 Bostr.10273s0333 Bostr.10273s0373 Bostr.10273s0400 Bostr.10273s0424 Bostr.10273s0431 Bostr.10273s0459 Bostr.10273s0462 Bostr.10273s0469 Bostr.10689s0064 Bostr.11568s0048 Bostr.11774s0005 Bostr.11793s0103 Bostr.12302s0007 Bostr.12645s0039 Bostr.12659s0010 Bostr.12659s0020 Bostr.12659s0219 Bostr.12659s0284
Bostr.12659s0295 Bostr.12659s0374 Bostr.12659s0385 Bostr.13083s0066 Bostr.13129s0021 Bostr.13129s0062 Bostr.13129s0353 Bostr.13129s0362 Bostr.13129s0363 Bostr.13129s0372 Bostr.13129s0374 Bostr.13129s0403 Bostr.13129s0404 Bostr.13129s0410 Bostr.13129s0414 Bostr.13129s0425 Bostr.13129s0483 Bostr.13158s0023 Bostr.13158s0076 Bostr.13158s0182 Bostr.13158s0217 Bostr.13158s0241 Bostr.13158s0282 Bostr.13175s0014 Bostr.13175s0015
Bostr.13175s0035 Bostr.13175s0055 Bostr.13404s0004 Bostr.13553s0003 Bostr.13671s0043 Bostr.13671s0052 Bostr.13671s0071 Bostr.13671s0316 Bostr.13671s0368 Bostr.13671s0387 Bostr.13671s0408 Bostr.13671s0465 Bostr.14547s0016 Bostr.1460s0029 Bostr.1460s0031 Bostr.1460s0056 Bostr.1460s0149 Bostr.1460s0150 Bostr.1460s0172 Bostr.1460s0194 Bostr.15697s0028 Bostr.15697s0046 Bostr.15697s0175 Bostr.15697s0179 Bostr.15697s0218
Bostr.15697s0382 Bostr.15774s0002 Bostr.15774s0051 Bostr.15774s0069 Bostr.15774s0157 Bostr.15774s0166 Bostr.15774s0167 Bostr.15774s0225 Bostr.17016s0013 Bostr.17584s0010 Bostr.1774s0016 Bostr.17775s0029 Bostr.18351s0034 Bostr.18351s0073 Bostr.18351s0074 Bostr.18351s0253 Bostr.18351s0276 Bostr.18351s0333 Bostr.18473s0046 Bostr.18473s0060 Bostr.18473s0075 Bostr.18473s0090 Bostr.18473s0260 Bostr.19046s0013 Bostr.19046s0035
Bostr.19424s0108 Bostr.19424s0111 Bostr.19424s0139 Bostr.19424s0186 Bostr.19424s0219 Bostr.19424s0220 Bostr.19424s0255 Bostr.19424s0424 Bostr.19424s0537 Bostr.19424s0670 Bostr.19424s0677 Bostr.19424s0687 Bostr.19424s0688 Bostr.19424s0725 Bostr.19424s0856 Bostr.19424s0859 Bostr.19424s0902 Bostr.19424s0957 Bostr.19424s0973 Bostr.19424s0990 Bostr.19424s0991 Bostr.19424s1002 Bostr.19424s1010 Bostr.19424s1011 Bostr.19424s1076
Bostr.19424s1077 Bostr.19424s1116 Bostr.19424s1124 Bostr.19424s1132 Bostr.19424s1133 Bostr.19427s0008 Bostr.20055s0103 Bostr.20129s0001 Bostr.20129s0043 Bostr.20129s0184 Bostr.20129s0191 Bostr.20129s0358 Bostr.20129s0446 Bostr.20129s0454 Bostr.20129s0495 Bostr.20129s0535 Bostr.20129s0536 Bostr.20129s0538 Bostr.20129s0541 Bostr.2021s0020 Bostr.20505s0027 Bostr.20505s0080 Bostr.20505s0099 Bostr.20903s0009 Bostr.20903s0010
Bostr.20903s0101 Bostr.20903s0106 Bostr.20903s0166 Bostr.2128s0008 Bostr.2128s0084 Bostr.2128s0166 Bostr.2128s0174 Bostr.21942s0016 Bostr.2199s0015 Bostr.22157s0027 Bostr.22157s0106 Bostr.22157s0118 Bostr.22252s0095 Bostr.22252s0096 Bostr.22252s0178 Bostr.22252s0198 Bostr.22252s0251 Bostr.22252s0290 Bostr.22252s0302 Bostr.22252s0321 Bostr.22252s0328 Bostr.22252s0329 Bostr.22495s0006 Bostr.23794s0018 Bostr.23794s0054
Bostr.23794s0062 Bostr.23794s0206 Bostr.23794s0218 Bostr.23794s0239 Bostr.23794s0266 Bostr.23794s0313 Bostr.23794s0319 Bostr.23794s0487 Bostr.23794s0531 Bostr.23794s0649 Bostr.23794s0733 Bostr.23794s0734 Bostr.23794s0739 Bostr.23794s0838 Bostr.2392s0058 Bostr.2392s0060 Bostr.24513s0031 Bostr.24513s0132 Bostr.24513s0133 Bostr.24513s0180 Bostr.24513s0224 Bostr.24561s0001 Bostr.25219s0061 Bostr.25219s0062 Bostr.25219s0069
Bostr.25219s0071 Bostr.25219s0151 Bostr.25219s0226 Bostr.25219s0254 Bostr.25219s0276 Bostr.25219s0303 Bostr.25219s0336 Bostr.25219s0337 Bostr.25219s0380 Bostr.25219s0413 Bostr.25219s0487 Bostr.25219s0514 Bostr.25219s0515 Bostr.25463s0149 Bostr.25463s0156 Bostr.25542s0035 Bostr.25542s0036 Bostr.25542s0084 Bostr.25542s0100 Bostr.25542s0113 Bostr.25542s0160 Bostr.2570s0095 Bostr.2570s0147 Bostr.2570s0160 Bostr.2570s0161
Bostr.2570s0220 Bostr.2570s0231 Bostr.2570s0258 Bostr.2570s0268 Bostr.25993s0077 Bostr.25993s0144 Bostr.25993s0145 Bostr.25993s0154 Bostr.25993s0233 Bostr.25993s0234 Bostr.25993s0274 Bostr.25993s0277 Bostr.25993s0461 Bostr.25993s0506 Bostr.25993s0597 Bostr.26092s0001 Bostr.2618s0041 Bostr.26326s0005 Bostr.2647s0002 Bostr.26527s0045 Bostr.26527s0302 Bostr.26527s0336 Bostr.26527s0345 Bostr.26527s0363 Bostr.26527s0391
Bostr.26527s0400 Bostr.26527s0431 Bostr.26527s0471 Bostr.26675s0035 Bostr.26675s0070 Bostr.26675s0154 Bostr.26675s0233 Bostr.26675s0372 Bostr.26675s0400 Bostr.26833s0015 Bostr.26833s0141 Bostr.26833s0153 Bostr.26833s0260 Bostr.26833s0284 Bostr.26833s0285 Bostr.26833s0353 Bostr.26833s0399 Bostr.26833s0406 Bostr.26833s0427 Bostr.26833s0428 Bostr.26833s0498 Bostr.26833s0509 Bostr.26833s0553 Bostr.26833s0649 Bostr.26833s0650
Bostr.26833s0697 Bostr.26833s0720 Bostr.26833s0763 Bostr.26833s0891 Bostr.26833s0938 Bostr.26959s0095 Bostr.26959s0151 Bostr.26959s0232 Bostr.26959s0320 Bostr.26959s0404 Bostr.27895s0155 Bostr.27895s0169 Bostr.27991s0076 Bostr.27991s0160 Bostr.28243s0025 Bostr.28243s0068 Bostr.28625s0002 Bostr.28625s0075 Bostr.2902s0007 Bostr.2902s0062 Bostr.2902s0257 Bostr.29044s0019 Bostr.29223s0110 Bostr.29223s0175 Bostr.29344s0006
Bostr.29505s0024 Bostr.29514s0002 Bostr.29827s0003 Bostr.29827s0051 Bostr.29827s0058 Bostr.29827s0105 Bostr.29827s0198 Bostr.29827s0264 Bostr.29827s0268 Bostr.29827s0274 Bostr.2983s0126 Bostr.2983s0137 Bostr.30057s0045 Bostr.30057s0074 Bostr.30275s0162 Bostr.30275s0185 Bostr.30275s0209 Bostr.30275s0214 Bostr.30275s0215 Bostr.30275s0240 Bostr.30275s0262 Bostr.30275s0290 Bostr.30275s0291 Bostr.30275s0337 Bostr.3148s0011
Bostr.3148s0084 Bostr.3148s0124 Bostr.3288s0082 Bostr.3288s0083 Bostr.3288s0138 Bostr.3288s0168 Bostr.3288s0169 Bostr.3288s0184 Bostr.3359s0030 Bostr.3359s0042 Bostr.3359s0095 Bostr.3359s0096 Bostr.3359s0106 Bostr.3359s0163 Bostr.3640s0015 Bostr.3640s0016 Bostr.3640s0040 Bostr.3640s0055 Bostr.3640s0056 Bostr.3640s0166 Bostr.3751s0006 Bostr.3877s0034 Bostr.3877s0035 Bostr.4824s0069 Bostr.4825s0017
Bostr.5022s0036 Bostr.5022s0038 Bostr.5022s0039 Bostr.5022s0057 Bostr.5022s0058 Bostr.5022s0108 Bostr.6192s0013 Bostr.6251s0045 Bostr.6251s0103 Bostr.6251s0161 Bostr.6758s0024 Bostr.6769s0006 Bostr.6864s0006 Bostr.6864s0031 Bostr.6864s0229 Bostr.7128s0015 Bostr.7128s0129 Bostr.7128s0130 Bostr.7128s0160 Bostr.7128s0231 Bostr.7128s0277 Bostr.7128s0278 Bostr.7128s0287 Bostr.7128s0376 Bostr.7128s0403
Bostr.7128s0406 Bostr.7128s0457 Bostr.7128s0477 Bostr.7128s0552 Bostr.7128s0606 Bostr.7128s0607 Bostr.7128s0644 Bostr.7200s0045 Bostr.7200s0046 Bostr.7305s0021 Bostr.7365s0062 Bostr.7867s0029 Bostr.7867s0053 Bostr.7867s0065 Bostr.7867s0199 Bostr.7867s0232 Bostr.7867s0251 Bostr.7867s0290 Bostr.7867s0418 Bostr.7867s0449 Bostr.7867s0470 Bostr.7867s0516 Bostr.7867s0517 Bostr.7867s0571 Bostr.7867s0588
Bostr.7867s0633 Bostr.7867s0634 Bostr.7867s0653 Bostr.7867s0715 Bostr.7867s0787 Bostr.7867s0799 Bostr.7867s0800 Bostr.7867s0927 Bostr.7867s0956 Bostr.7867s0973 Bostr.7867s1108 Bostr.7867s1251 Bostr.7867s1259 Bostr.7867s1260 Bostr.7867s1261 Bostr.7867s1278 Bostr.7867s1283 Bostr.7867s1299 Bostr.7867s1330 Bostr.7867s1468 Bostr.7867s1469 Bostr.7867s1528 Bostr.7867s1538 Bostr.7867s1622 Bostr.7903s0007
Bostr.7903s0026 Bostr.7903s0044 Bostr.7903s0049 Bostr.7903s0063 Bostr.7903s0132 Bostr.7903s0141 Bostr.8819s0069 Bostr.9081s0005 Bostr.9345s0001 Bostr.9345s0019 Bostr.9638s0033

Targets with a motif in a conserved element (1209):
Bostr.0124s0013, Bostr.0124s0014, Bostr.0124s0038, Bostr.0124s0052, Bostr.0124s0081, Bostr.0124s0138, Bostr.0124s0173, Bostr.0124s0174, Bostr.0124s0177, Bostr.0124s0181, Bostr.0556s0008, Bostr.0556s0066, Bostr.0556s0067, Bostr.0556s0078, Bostr.0556s0094, Bostr.0556s0123, Bostr.0556s0138, Bostr.0556s0139, Bostr.0556s0170, Bostr.0556s0182, Bostr.0556s0258, Bostr.0556s0260, Bostr.0556s0331, Bostr.0556s0342, Bostr.0556s0348,
Bostr.0556s0376, Bostr.0556s0478, Bostr.0556s0523, Bostr.0556s0579, Bostr.0556s0587, Bostr.0556s0609, Bostr.0556s0705, Bostr.0556s0718, Bostr.0556s0729, Bostr.0556s0792, Bostr.0556s0793, Bostr.0568s0003, Bostr.0568s0006, Bostr.0568s0015, Bostr.0568s0024, Bostr.0568s0031, Bostr.0568s0066, Bostr.0568s0068, Bostr.0568s0108, Bostr.0568s0149, Bostr.0568s0154, Bostr.0568s0168, Bostr.0568s0171, Bostr.0568s0190, Bostr.0568s0254,
Bostr.0568s0260, Bostr.0568s0262, Bostr.0568s0263, Bostr.0568s0274, Bostr.0568s0280, Bostr.0568s0291, Bostr.0568s0322, Bostr.0568s0328, Bostr.0568s0334, Bostr.0568s0338, Bostr.0568s0373, Bostr.0568s0397, Bostr.0568s0429, Bostr.0568s0461, Bostr.0568s0470, Bostr.0568s0473, Bostr.0568s0496, Bostr.0568s0501, Bostr.0568s0509, Bostr.0568s0510, Bostr.0568s0513, Bostr.0568s0521, Bostr.0568s0526, Bostr.0568s0531, Bostr.0568s0541,
Bostr.0568s0559, Bostr.0597s0043, Bostr.0597s0077, Bostr.0597s0098, Bostr.0597s0100, Bostr.0597s0114, Bostr.0597s0120, Bostr.0597s0122, Bostr.0597s0125, Bostr.0597s0133, Bostr.0597s0164, Bostr.0597s0175, Bostr.0697s0010, Bostr.0697s0021, Bostr.0697s0065, Bostr.0697s0082, Bostr.0697s0105, Bostr.0697s0110, Bostr.0697s0120, Bostr.0697s0133, Bostr.0697s0152, Bostr.0697s0153, Bostr.0899s0002, Bostr.10040s0012, Bostr.10040s0013,
Bostr.10040s0029, Bostr.10040s0035, Bostr.10040s0100, Bostr.10040s0101, Bostr.10040s0104, Bostr.10040s0110, Bostr.10040s0196, Bostr.10040s0241, Bostr.10040s0244, Bostr.10040s0284, Bostr.10040s0297, Bostr.10040s0298, Bostr.10058s0037, Bostr.10064s0011, Bostr.10064s0016, Bostr.10064s0075, Bostr.10199s0059, Bostr.10199s0118, Bostr.10199s0157, Bostr.10273s0013, Bostr.10273s0046, Bostr.10273s0050, Bostr.10273s0163, Bostr.10273s0168, Bostr.10273s0186,
Bostr.10273s0215, Bostr.10273s0218, Bostr.10273s0233, Bostr.10273s0245, Bostr.10273s0323, Bostr.10273s0343, Bostr.10273s0382, Bostr.10273s0413, Bostr.10273s0434, Bostr.10273s0443, Bostr.10273s0471, Bostr.10273s0479, Bostr.1040s0020, Bostr.10689s0042, Bostr.10689s0078, Bostr.10689s0096, Bostr.10689s0097, Bostr.10689s0119, Bostr.10689s0130, Bostr.11568s0010, Bostr.11568s0012, Bostr.11793s0001, Bostr.11793s0022, Bostr.11793s0023, Bostr.11793s0030,
Bostr.11793s0032, Bostr.11793s0036, Bostr.11793s0037, Bostr.11793s0043, Bostr.11793s0061, Bostr.11793s0118, Bostr.11793s0127, Bostr.12302s0004, Bostr.12302s0083, Bostr.12302s0102, Bostr.12302s0104, Bostr.12302s0124, Bostr.12302s0129, Bostr.12302s0141, Bostr.12302s0159, Bostr.12302s0164, Bostr.12645s0001, Bostr.12645s0002, Bostr.12645s0004, Bostr.12659s0009, Bostr.12659s0013, Bostr.12659s0014, Bostr.12659s0021, Bostr.12659s0029, Bostr.12659s0034,
Bostr.12659s0069, Bostr.12659s0083, Bostr.12659s0094, Bostr.12659s0100, Bostr.12659s0120, Bostr.12659s0125, Bostr.12659s0133, Bostr.12659s0190, Bostr.12659s0202, Bostr.12659s0251, Bostr.12659s0302, Bostr.12659s0312, Bostr.12659s0348, Bostr.12659s0384, Bostr.12659s0413, Bostr.12659s0421, Bostr.12659s0422, Bostr.12722s0002, Bostr.12722s0030, Bostr.12722s0036, Bostr.12863s0004, Bostr.13083s0023, Bostr.13083s0047, Bostr.13129s0027, Bostr.13129s0050,
Bostr.13129s0055, Bostr.13129s0057, Bostr.13129s0074, Bostr.13129s0075, Bostr.13129s0101, Bostr.13129s0102, Bostr.13129s0148, Bostr.13129s0154, Bostr.13129s0161, Bostr.13129s0162, Bostr.13129s0163, Bostr.13129s0172, Bostr.13129s0173, Bostr.13129s0197, Bostr.13129s0229, Bostr.13129s0255, Bostr.13129s0276, Bostr.13129s0277, Bostr.13129s0282, Bostr.13129s0343, Bostr.13129s0369, Bostr.13129s0405, Bostr.13129s0419, Bostr.13129s0426, Bostr.13129s0448,
Bostr.13129s0472, Bostr.13129s0497, Bostr.13158s0021, Bostr.13158s0022, Bostr.13158s0095, Bostr.13158s0096, Bostr.13158s0106, Bostr.13158s0118, Bostr.13158s0140, Bostr.13158s0184, Bostr.13158s0196, Bostr.13158s0223, Bostr.13158s0272, Bostr.13158s0280, Bostr.13158s0289, Bostr.13158s0290, Bostr.13158s0294, Bostr.13158s0319, Bostr.13158s0350, Bostr.13158s0353, Bostr.13158s0354, Bostr.13158s0357, Bostr.13158s0359, Bostr.13175s0002, Bostr.13175s0029,
Bostr.13175s0051, Bostr.13175s0054, Bostr.13175s0100, Bostr.13208s0005, Bostr.13208s0043, Bostr.13208s0046, Bostr.13208s0047, Bostr.13218s0001, Bostr.13404s0056, Bostr.13671s0001, Bostr.13671s0048, Bostr.13671s0050, Bostr.13671s0075, Bostr.13671s0078, Bostr.13671s0104, Bostr.13671s0132, Bostr.13671s0148, Bostr.13671s0149, Bostr.13671s0177, Bostr.13671s0203, Bostr.13671s0208, Bostr.13671s0244, Bostr.13671s0254, Bostr.13671s0257, Bostr.13671s0258,
Bostr.13671s0291, Bostr.13671s0306, Bostr.13671s0370, Bostr.13671s0446, Bostr.13671s0458, Bostr.14419s0053, Bostr.14419s0061, Bostr.14419s0062, Bostr.14419s0068, Bostr.14419s0069, Bostr.1460s0021, Bostr.1460s0053, Bostr.1460s0094, Bostr.1460s0113, Bostr.1460s0134, Bostr.1460s0135, Bostr.1460s0142, Bostr.1460s0153, Bostr.1460s0188, Bostr.1460s0189, Bostr.14881s0001, Bostr.14881s0003, Bostr.14881s0010, Bostr.15654s0046, Bostr.15654s0065,
Bostr.15697s0013, Bostr.15697s0057, Bostr.15697s0063, Bostr.15697s0068, Bostr.15697s0072, Bostr.15697s0085, Bostr.15697s0162, Bostr.15697s0186, Bostr.15697s0187, Bostr.15697s0196, Bostr.15697s0199, Bostr.15697s0200, Bostr.15697s0216, Bostr.15697s0227, Bostr.15697s0236, Bostr.15697s0288, Bostr.15697s0375, Bostr.15697s0423, Bostr.15697s0424, Bostr.15697s0455, Bostr.15774s0039, Bostr.15774s0059, Bostr.15774s0140, Bostr.15774s0191, Bostr.15774s0223,
Bostr.15774s0233, Bostr.15774s0245, Bostr.15774s0253, Bostr.15774s0254, Bostr.15774s0256, Bostr.15774s0347, Bostr.15860s0005, Bostr.1601s0004, Bostr.16335s0016, Bostr.16335s0073, Bostr.16335s0074, Bostr.16335s0080, Bostr.18351s0012, Bostr.18351s0027, Bostr.18351s0061, Bostr.18351s0118, Bostr.18351s0127, Bostr.18351s0203, Bostr.18351s0255, Bostr.18351s0277, Bostr.18351s0282, Bostr.18351s0331, Bostr.18351s0380, Bostr.18351s0401, Bostr.18351s0421,
Bostr.18351s0422, Bostr.18351s0423, Bostr.18351s0429, Bostr.18351s0430, Bostr.18351s0439, Bostr.18473s0024, Bostr.18473s0032, Bostr.18473s0051, Bostr.18473s0052, Bostr.18473s0087, Bostr.18473s0094, Bostr.18473s0101, Bostr.18473s0104, Bostr.18473s0109, Bostr.18473s0114, Bostr.18473s0129, Bostr.18473s0131, Bostr.18473s0151, Bostr.18473s0166, Bostr.18473s0195, Bostr.18473s0238, Bostr.18473s0254, Bostr.18473s0259, Bostr.18473s0270, Bostr.18473s0284,
Bostr.18473s0305, Bostr.18473s0319, Bostr.18473s0347, Bostr.18473s0348, Bostr.18473s0362, Bostr.19046s0026, Bostr.19046s0043, Bostr.19046s0044, Bostr.19046s0058, Bostr.19046s0068, Bostr.19046s0072, Bostr.19046s0073, Bostr.19046s0084, Bostr.19424s0036, Bostr.19424s0065, Bostr.19424s0106, Bostr.19424s0120, Bostr.19424s0179, Bostr.19424s0200, Bostr.19424s0210, Bostr.19424s0228, Bostr.19424s0239, Bostr.19424s0273, Bostr.19424s0279, Bostr.19424s0280,
Bostr.19424s0281, Bostr.19424s0321, Bostr.19424s0347, Bostr.19424s0351, Bostr.19424s0360, Bostr.19424s0361, Bostr.19424s0363, Bostr.19424s0427, Bostr.19424s0450, Bostr.19424s0526, Bostr.19424s0563, Bostr.19424s0567, Bostr.19424s0582, Bostr.19424s0598, Bostr.19424s0629, Bostr.19424s0660, Bostr.19424s0696, Bostr.19424s0733, Bostr.19424s0739, Bostr.19424s0740, Bostr.19424s0778, Bostr.19424s0788, Bostr.19424s0789, Bostr.19424s0796, Bostr.19424s0808,
Bostr.19424s0842, Bostr.19424s0848, Bostr.19424s0851, Bostr.19424s0873, Bostr.19424s0876, Bostr.19424s0879, Bostr.19424s0906, Bostr.19424s0907, Bostr.19424s0908, Bostr.19424s0916, Bostr.19424s0917, Bostr.19424s0926, Bostr.19424s0927, Bostr.19424s0939, Bostr.19424s0969, Bostr.19424s0982, Bostr.19424s1013, Bostr.19424s1046, Bostr.19424s1088, Bostr.19424s1121, Bostr.19424s1131, Bostr.19427s0023, Bostr.20041s0002, Bostr.20055s0019, Bostr.20055s0039,
Bostr.20055s0044, Bostr.20055s0075, Bostr.20055s0101, Bostr.20129s0037, Bostr.20129s0044, Bostr.20129s0063, Bostr.20129s0090, Bostr.20129s0152, Bostr.20129s0158, Bostr.20129s0160, Bostr.20129s0182, Bostr.20129s0209, Bostr.20129s0224, Bostr.20129s0230, Bostr.20129s0233, Bostr.20129s0266, Bostr.20129s0296, Bostr.20129s0304, Bostr.20129s0341, Bostr.20129s0345, Bostr.20129s0355, Bostr.20129s0390, Bostr.20129s0440, Bostr.20129s0453, Bostr.20129s0466,
Bostr.20129s0483, Bostr.20129s0506, Bostr.20129s0528, Bostr.20129s0533, Bostr.2021s0102, Bostr.2021s0109, Bostr.2021s0123, Bostr.2021s0132, Bostr.20505s0029, Bostr.20505s0040, Bostr.20505s0041, Bostr.20505s0042, Bostr.20505s0057, Bostr.20505s0065, Bostr.20505s0070, Bostr.20505s0075, Bostr.20505s0087, Bostr.20505s0088, Bostr.20505s0094, Bostr.20505s0105, Bostr.20505s0107, Bostr.20903s0005, Bostr.20903s0053, Bostr.20903s0062, Bostr.20903s0063,
Bostr.20903s0065, Bostr.20903s0103, Bostr.20903s0168, Bostr.20903s0174, Bostr.20910s0009, Bostr.20910s0012, Bostr.20910s0015, Bostr.20968s0003, Bostr.2128s0005, Bostr.2128s0101, Bostr.2128s0123, Bostr.2128s0127, Bostr.2128s0132, Bostr.2128s0169, Bostr.2128s0171, Bostr.21942s0014, Bostr.2199s0002, Bostr.2199s0018, Bostr.22157s0008, Bostr.22157s0009, Bostr.22157s0050, Bostr.22157s0068, Bostr.22157s0083, Bostr.22252s0013, Bostr.22252s0058,
Bostr.22252s0060, Bostr.22252s0080, Bostr.22252s0081, Bostr.22252s0103, Bostr.22252s0104, Bostr.22252s0105, Bostr.22252s0107, Bostr.22252s0108, Bostr.22252s0112, Bostr.22252s0127, Bostr.22252s0131, Bostr.22252s0134, Bostr.22252s0148, Bostr.22252s0188, Bostr.22252s0189, Bostr.22252s0206, Bostr.22252s0252, Bostr.22252s0253, Bostr.22252s0264, Bostr.22252s0265, Bostr.22252s0274, Bostr.22252s0278, Bostr.22252s0279, Bostr.22252s0284, Bostr.22252s0288,
Bostr.22252s0306, Bostr.22252s0310, Bostr.22252s0342, Bostr.22252s0348, Bostr.23794s0024, Bostr.23794s0058, Bostr.23794s0085, Bostr.23794s0086, Bostr.23794s0087, Bostr.23794s0102, Bostr.23794s0121, Bostr.23794s0154, Bostr.23794s0157, Bostr.23794s0162, Bostr.23794s0220, Bostr.23794s0225, Bostr.23794s0226, Bostr.23794s0241, Bostr.23794s0262, Bostr.23794s0269, Bostr.23794s0270, Bostr.23794s0295, Bostr.23794s0303, Bostr.23794s0351, Bostr.23794s0352,
Bostr.23794s0353, Bostr.23794s0357, Bostr.23794s0360, Bostr.23794s0367, Bostr.23794s0387, Bostr.23794s0403, Bostr.23794s0430, Bostr.23794s0455, Bostr.23794s0464, Bostr.23794s0474, Bostr.23794s0476, Bostr.23794s0502, Bostr.23794s0519, Bostr.23794s0525, Bostr.23794s0562, Bostr.23794s0568, Bostr.23794s0577, Bostr.23794s0592, Bostr.23794s0597, Bostr.23794s0598, Bostr.23794s0599, Bostr.23794s0607, Bostr.23794s0608, Bostr.23794s0613, Bostr.23794s0664,
Bostr.23794s0665, Bostr.23794s0667, Bostr.23794s0708, Bostr.23794s0713, Bostr.23794s0731, Bostr.23794s0831, Bostr.23794s0856, Bostr.23794s0857, Bostr.2392s0041, Bostr.23997s0007, Bostr.24399s0001, Bostr.24399s0014, Bostr.24399s0034, Bostr.24399s0036, Bostr.24513s0005, Bostr.24513s0054, Bostr.24513s0056, Bostr.24513s0061, Bostr.24513s0112, Bostr.24513s0128, Bostr.24513s0138, Bostr.24513s0179, Bostr.24513s0187, Bostr.24513s0190, Bostr.24513s0217,
Bostr.24898s0001, Bostr.25219s0003, Bostr.25219s0015, Bostr.25219s0037, Bostr.25219s0040, Bostr.25219s0090, Bostr.25219s0094, Bostr.25219s0113, Bostr.25219s0117, Bostr.25219s0120, Bostr.25219s0223, Bostr.25219s0224, Bostr.25219s0245, Bostr.25219s0265, Bostr.25219s0299, Bostr.25219s0307, Bostr.25219s0310, Bostr.25219s0311, Bostr.25219s0394, Bostr.25219s0395, Bostr.25219s0415, Bostr.25219s0422, Bostr.25219s0463, Bostr.25219s0468, Bostr.25219s0527,
Bostr.25219s0544, Bostr.25219s0545, Bostr.25219s0555, Bostr.25375s0016, Bostr.25463s0046, Bostr.25463s0081, Bostr.25463s0171, Bostr.25463s0212, Bostr.25463s0214, Bostr.25463s0225, Bostr.25463s0239, Bostr.25463s0247, Bostr.25463s0271, Bostr.25463s0281, Bostr.25463s0354, Bostr.25463s0397, Bostr.25494s0043, Bostr.25494s0048, Bostr.25494s0049, Bostr.25542s0012, Bostr.25542s0018, Bostr.25542s0051, Bostr.25542s0117, Bostr.25542s0122, Bostr.25542s0123,
Bostr.25542s0141, Bostr.25542s0161, Bostr.25542s0166, Bostr.25542s0176, Bostr.25542s0177, Bostr.25542s0189, Bostr.25542s0200, Bostr.25542s0218, Bostr.25542s0219, Bostr.25542s0236, Bostr.25570s0009, Bostr.2570s0005, Bostr.2570s0015, Bostr.2570s0028, Bostr.2570s0067, Bostr.2570s0101, Bostr.2570s0123, Bostr.2570s0125, Bostr.2570s0164, Bostr.2570s0184, Bostr.2570s0206, Bostr.2570s0211, Bostr.2570s0241, Bostr.2570s0245, Bostr.2570s0287,
Bostr.2570s0311, Bostr.25993s0024, Bostr.25993s0055, Bostr.25993s0060, Bostr.25993s0087, Bostr.25993s0174, Bostr.25993s0181, Bostr.25993s0213, Bostr.25993s0223, Bostr.25993s0224, Bostr.25993s0230, Bostr.25993s0243, Bostr.25993s0275, Bostr.25993s0298, Bostr.25993s0337, Bostr.25993s0357, Bostr.25993s0366, Bostr.25993s0367, Bostr.25993s0371, Bostr.25993s0372, Bostr.25993s0388, Bostr.25993s0395, Bostr.25993s0443, Bostr.25993s0444, Bostr.25993s0511,
Bostr.25993s0526, Bostr.25993s0608, Bostr.26092s0002, Bostr.2618s0006, Bostr.2618s0009, Bostr.2618s0016, Bostr.2618s0027, Bostr.2618s0038, Bostr.26326s0026, Bostr.26326s0063, Bostr.26326s0073, Bostr.26326s0093, Bostr.26326s0094, Bostr.26326s0156, Bostr.26326s0160, Bostr.26527s0040, Bostr.26527s0041, Bostr.26527s0085, Bostr.26527s0086, Bostr.26527s0115, Bostr.26527s0131, Bostr.26527s0136, Bostr.26527s0144, Bostr.26527s0198, Bostr.26527s0205,
Bostr.26527s0206, Bostr.26527s0232, Bostr.26527s0243, Bostr.26527s0277, Bostr.26527s0278, Bostr.26527s0353, Bostr.26527s0359, Bostr.26527s0374, Bostr.26527s0408, Bostr.26675s0024, Bostr.26675s0037, Bostr.26675s0093, Bostr.26675s0162, Bostr.26675s0172, Bostr.26675s0187, Bostr.26675s0208, Bostr.26675s0212, Bostr.26675s0217, Bostr.26675s0281, Bostr.26675s0294, Bostr.26675s0321, Bostr.26675s0346, Bostr.26675s0384, Bostr.26675s0405, Bostr.26675s0415,
Bostr.26675s0435, Bostr.26675s0436, Bostr.26675s0437, Bostr.26833s0005, Bostr.26833s0033, Bostr.26833s0046, Bostr.26833s0072, Bostr.26833s0073, Bostr.26833s0088, Bostr.26833s0105, Bostr.26833s0143, Bostr.26833s0154, Bostr.26833s0174, Bostr.26833s0180, Bostr.26833s0191, Bostr.26833s0304, Bostr.26833s0338, Bostr.26833s0373, Bostr.26833s0375, Bostr.26833s0383, Bostr.26833s0473, Bostr.26833s0527, Bostr.26833s0528, Bostr.26833s0587, Bostr.26833s0612,
Bostr.26833s0653, Bostr.26833s0658, Bostr.26833s0677, Bostr.26833s0707, Bostr.26833s0712, Bostr.26833s0713, Bostr.26833s0734, Bostr.26833s0735, Bostr.26833s0736, Bostr.26833s0737, Bostr.26833s0744, Bostr.26833s0864, Bostr.26833s0870, Bostr.26833s0897, Bostr.26833s0900, Bostr.26833s0902, Bostr.26833s0952, Bostr.26959s0006, Bostr.26959s0011, Bostr.26959s0087, Bostr.26959s0119, Bostr.26959s0147, Bostr.26959s0165, Bostr.26959s0173, Bostr.26959s0205,
Bostr.26959s0231, Bostr.26959s0233, Bostr.26959s0247, Bostr.26959s0272, Bostr.26959s0360, Bostr.26959s0405, Bostr.26959s0417, Bostr.27895s0041, Bostr.27895s0050, Bostr.27895s0074, Bostr.27895s0125, Bostr.27895s0164, Bostr.27895s0170, Bostr.27991s0003, Bostr.27991s0019, Bostr.27991s0026, Bostr.27991s0078, Bostr.28243s0040, Bostr.28243s0060, Bostr.28625s0020, Bostr.28625s0076, Bostr.28625s0146, Bostr.28625s0153, Bostr.28625s0178, Bostr.28625s0179,
Bostr.28625s0188, Bostr.28625s0190, Bostr.28625s0197, Bostr.28625s0198, Bostr.28625s0215, Bostr.28625s0219, Bostr.28625s0264, Bostr.28625s0292, Bostr.28625s0293, Bostr.28625s0295, Bostr.28625s0297, Bostr.28625s0320, Bostr.28794s0002, Bostr.28794s0016, Bostr.2902s0021, Bostr.2902s0028, Bostr.2902s0034, Bostr.2902s0043, Bostr.2902s0075, Bostr.2902s0099, Bostr.2902s0107, Bostr.2902s0112, Bostr.2902s0137, Bostr.2902s0144, Bostr.2902s0151,
Bostr.2902s0162, Bostr.2902s0165, Bostr.2902s0209, Bostr.2902s0218, Bostr.2902s0220, Bostr.2902s0231, Bostr.2902s0232, Bostr.2902s0233, Bostr.2902s0266, Bostr.2902s0336, Bostr.2902s0366, Bostr.2902s0367, Bostr.2902s0372, Bostr.29044s0040, Bostr.29044s0062, Bostr.29044s0097, Bostr.29044s0101, Bostr.29044s0104, Bostr.29223s0040, Bostr.29223s0041, Bostr.29223s0101, Bostr.29223s0102, Bostr.29223s0112, Bostr.29223s0123, Bostr.29223s0136,
Bostr.29223s0145, Bostr.29246s0012, Bostr.29246s0042, Bostr.29268s0001, Bostr.29344s0011, Bostr.29827s0001, Bostr.29827s0054, Bostr.29827s0064, Bostr.29827s0082, Bostr.29827s0122, Bostr.29827s0149, Bostr.29827s0159, Bostr.29827s0253, Bostr.2983s0049, Bostr.2983s0074, Bostr.2983s0088, Bostr.2983s0144, Bostr.2983s0170, Bostr.2983s0172, Bostr.2983s0181, Bostr.2983s0184, Bostr.2983s0185, Bostr.2983s0205, Bostr.2983s0223, Bostr.30275s0007,
Bostr.30275s0009, Bostr.30275s0022, Bostr.30275s0023, Bostr.30275s0061, Bostr.30275s0065, Bostr.30275s0104, Bostr.30275s0147, Bostr.30275s0163, Bostr.30275s0165, Bostr.30275s0195, Bostr.30275s0226, Bostr.30275s0321, Bostr.30275s0322, Bostr.30275s0351, Bostr.30275s0416, Bostr.30275s0475, Bostr.30275s0479, Bostr.3148s0023, Bostr.3148s0027, Bostr.3148s0035, Bostr.3148s0086, Bostr.3148s0092, Bostr.3148s0115, Bostr.3148s0132, Bostr.3148s0142,
Bostr.3148s0166, Bostr.3148s0198, Bostr.3148s0267, Bostr.3148s0269, Bostr.3148s0270, Bostr.3148s0280, Bostr.3279s0017, Bostr.3288s0025, Bostr.3288s0034, Bostr.3288s0053, Bostr.3288s0058, Bostr.3288s0073, Bostr.3288s0102, Bostr.3288s0133, Bostr.3288s0175, Bostr.3288s0214, Bostr.3359s0038, Bostr.3359s0046, Bostr.3359s0089, Bostr.3359s0102, Bostr.3359s0110, Bostr.3359s0133, Bostr.3359s0134, Bostr.3359s0135, Bostr.3640s0003,
Bostr.3640s0005, Bostr.3640s0006, Bostr.3640s0020, Bostr.3640s0049, Bostr.3640s0054, Bostr.3640s0067, Bostr.3640s0093, Bostr.3640s0143, Bostr.3640s0148, Bostr.3640s0150, Bostr.3640s0179, Bostr.3751s0003, Bostr.3751s0011, Bostr.3877s0058, Bostr.4824s0002, Bostr.4824s0045, Bostr.4824s0055, Bostr.4824s0062, Bostr.4824s0071, Bostr.4825s0007, Bostr.4825s0015, Bostr.5022s0010, Bostr.5022s0034, Bostr.5022s0083, Bostr.5022s0099,
Bostr.5022s0107, Bostr.5022s0159, Bostr.5325s0034, Bostr.5325s0043, Bostr.5325s0096, Bostr.5325s0110, Bostr.5325s0111, Bostr.5325s0124, Bostr.5325s0132, Bostr.5325s0141, Bostr.5325s0145, Bostr.5763s0013, Bostr.5763s0014, Bostr.5763s0019, Bostr.5763s0031, Bostr.5763s0035, Bostr.5763s0053, Bostr.5763s0055, Bostr.5763s0067, Bostr.5763s0068, Bostr.5763s0080, Bostr.6251s0013, Bostr.6251s0038, Bostr.6251s0051, Bostr.6251s0057,
Bostr.6251s0059, Bostr.6251s0062, Bostr.6251s0097, Bostr.6251s0102, Bostr.6251s0105, Bostr.6251s0130, Bostr.6251s0164, Bostr.6758s0017, Bostr.6758s0065, Bostr.6758s0076, Bostr.6864s0036, Bostr.6864s0045, Bostr.6864s0047, Bostr.6864s0048, Bostr.6864s0067, Bostr.6864s0069, Bostr.6864s0079, Bostr.6864s0138, Bostr.6864s0165, Bostr.6864s0168, Bostr.6864s0169, Bostr.6864s0196, Bostr.6864s0200, Bostr.6864s0222, Bostr.6864s0225,
Bostr.6864s0245, Bostr.6864s0249, Bostr.6864s0275, Bostr.6864s0289, Bostr.7128s0021, Bostr.7128s0024, Bostr.7128s0025, Bostr.7128s0034, Bostr.7128s0067, Bostr.7128s0074, Bostr.7128s0081, Bostr.7128s0133, Bostr.7128s0137, Bostr.7128s0138, Bostr.7128s0139, Bostr.7128s0153, Bostr.7128s0184, Bostr.7128s0218, Bostr.7128s0219, Bostr.7128s0240, Bostr.7128s0243, Bostr.7128s0252, Bostr.7128s0258, Bostr.7128s0282, Bostr.7128s0284,
Bostr.7128s0285, Bostr.7128s0300, Bostr.7128s0329, Bostr.7128s0362, Bostr.7128s0383, Bostr.7128s0393, Bostr.7128s0428, Bostr.7128s0446, Bostr.7128s0461, Bostr.7128s0512, Bostr.7128s0574, Bostr.7128s0634, Bostr.7128s0635, Bostr.7128s0661, Bostr.7128s0687, Bostr.7128s0708, Bostr.7200s0024, Bostr.7200s0030, Bostr.7200s0051, Bostr.7200s0082, Bostr.7200s0095, Bostr.7200s0191, Bostr.7305s0031, Bostr.7305s0083, Bostr.7305s0087,
Bostr.7365s0023, Bostr.7365s0024, Bostr.7365s0031, Bostr.7365s0055, Bostr.7365s0057, Bostr.7867s0006, Bostr.7867s0040, Bostr.7867s0099, Bostr.7867s0148, Bostr.7867s0160, Bostr.7867s0312, Bostr.7867s0320, Bostr.7867s0326, Bostr.7867s0365, Bostr.7867s0390, Bostr.7867s0407, Bostr.7867s0451, Bostr.7867s0478, Bostr.7867s0512, Bostr.7867s0513, Bostr.7867s0532, Bostr.7867s0575, Bostr.7867s0654, Bostr.7867s0683, Bostr.7867s0701,
Bostr.7867s0707, Bostr.7867s0708, Bostr.7867s0732, Bostr.7867s0739, Bostr.7867s0740, Bostr.7867s0763, Bostr.7867s0828, Bostr.7867s0830, Bostr.7867s0833, Bostr.7867s0834, Bostr.7867s0849, Bostr.7867s0870, Bostr.7867s0883, Bostr.7867s0931, Bostr.7867s0941, Bostr.7867s0943, Bostr.7867s0949, Bostr.7867s0975, Bostr.7867s0977, Bostr.7867s0988, Bostr.7867s1084, Bostr.7867s1141, Bostr.7867s1157, Bostr.7867s1171, Bostr.7867s1197,
Bostr.7867s1200, Bostr.7867s1202, Bostr.7867s1225, Bostr.7867s1237, Bostr.7867s1246, Bostr.7867s1254, Bostr.7867s1272, Bostr.7867s1284, Bostr.7867s1342, Bostr.7867s1343, Bostr.7867s1351, Bostr.7867s1389, Bostr.7867s1393, Bostr.7867s1398, Bostr.7867s1403, Bostr.7867s1407, Bostr.7867s1421, Bostr.7867s1423, Bostr.7867s1430, Bostr.7867s1432, Bostr.7867s1439, Bostr.7867s1440, Bostr.7867s1458, Bostr.7867s1527, Bostr.7867s1540,
Bostr.7867s1597, Bostr.7867s1633, Bostr.7903s0019, Bostr.7903s0035, Bostr.7903s0072, Bostr.7903s0078, Bostr.7903s0079, Bostr.7903s0086, Bostr.7903s0131, Bostr.7903s0136, Bostr.7903s0159, Bostr.7903s0167, Bostr.7921s0001, Bostr.8169s0029, Bostr.8705s0001, Bostr.8705s0015, Bostr.8819s0014, Bostr.8819s0058, Bostr.8819s0133, Bostr.8819s0176, Bostr.8819s0177, Bostr.8819s0178, Bostr.9017s0008, Bostr.9017s0012, Bostr.9345s0008,
Bostr.9345s0009, Bostr.9345s0010, Bostr.9345s0057, Bostr.9345s0064, Bostr.9345s0065, Bostr.9600s0008, Bostr.9638s0049, Bostr.9638s0089, Bostr.9638s0116
